Organism: Brassica napus
Source: MapMan bin assignment (PLAZA 5.0)

Genes assigned to this bin (6):
A01p35090, A02p15880, A08p03470, C01p44520, C02p26340, C03p89380

MapMan bin: Cell cycle organisation > mitosis and meiosis > sister chromatid separation > spindle assembly checkpoint machinery > checkpoint protein (BUB3)
Identifier: 13.3.4.5.2
Parent bin: Cell cycle organisation > mitosis and meiosis > sister chromatid separation > spindle assembly checkpoint machinery
